Organism: Homo sapiens
Category: Metabolic

Summary
Heptacosanoylcarnitine is an acylcarnitine. The general role of acylcarnitines is to transport acyl-groups, organic acids and fatty acids, from the cytoplasm into the mitochondria so that they can be broken down to produce energy. As part of this process, heptacosanoic acid is first transported into the cell via the long-chain fatty acid transport protein 1 (FATP1). Once inside the cell it undergoes a reaction to form an acyl-CoA derivative called heptacosanoyl-CoA. This reaction is facilitated by the long-chain fatty-acid CoA ligase 1 protein, which adds a CoA moiety to appropriate acyl groups. Many acyl-CoA groups will then further react with other zwitterionic compounds such as carnitine (to form acylcarnitines) and amino acids (to form acyl amides). The carnitine needed to form acylcarnitines inside the cell is transported into the cell by the organic cation/carnitine transporter 2. In forming an acylcarnitine derivative, heptacosanoyl-CoA reacts with L-carnitine to form heptacosanoylcarnitine. This reaction is catalyzed by carnitine O-palmitoyltransferase. This enzyme resides in the mitochondrial outer membrane. While this reaction takes place, the heptacosanoylcarnitine is moved into the mitochondrial intermembrane space. Following the reaction, the newly synthesized acylcarnitine is transported into the mitochondrial matrix by a mitochondrial carnitine/acylcarnitine carrier protein found in the mitochondrial inner membrane. Once in the matrix, heptacosanoylcarnitine can react with the carnitine O-palmitoyltransferase 2 enzyme found in the mitochondrial inner membrane to once again form heptacosanoyl-CoA and L-carnitine. Heptacosanoyl-CoA then enters into the mitochondrial beta-oxidation pathway to form aceytl-CoA. Acetyl-CoA can go on to enter the TCA cycle, or it can react with L-carnitine to form L-acetylcarnitine in a reaction catalyzed by Carnitine O-acetyltransferase. This reaction can occur in both directions, and L-acetylcarnitine and CoA can react to form acetyl-CoA and L-carnitine in certain circumstances. Finally, acetyl-CoA in the cytosol can be catalyzed by acetyl-CoA carboxylase 1 to form malonyl-CoA, which inhibits the action of carnitine O-palmitoyltransferase 1, thereby preventing heptacosanoylcarnitine from forming and thereby preventing it from being transported into the mitochondria.

Reactions among these elements
1. Malonyl-CoA => Acetyl-CoA + Carbon dioxide; catalysed by Malonyl-CoA decarboxylase, mitochondrial (MLYCD)
2. Acetyl-CoA + L-Carnitine <=> L-Acetylcarnitine + Coenzyme A; catalysed by Carnitine O-acetyltransferase (CRAT)
3. L-Acetylcarnitine + L-Carnitine => Acetyl-CoA + Coenzyme A; catalysed by Carnitine O-acetyltransferase (CRAT)
4. Acetyl-CoA => Malonyl-CoA; catalysed by Acetyl-CoA carboxylase 1 (ACACA)

Proteins
Malonyl-CoA decarboxylase, mitochondrial (MLYCD, O95822); Carnitine O-acetyltransferase (CRAT, P43155); Acetyl-CoA carboxylase 1 (ACACA, Q13085); Carnitine O-palmitoyltransferase 1, liver isoform (CPT1A, P50416); Carnitine O-palmitoyltransferase 2, mitochondrial (CPT2, P23786); Long-chain-fatty-acid--CoA ligase 1 (ACSL1, P33121); Solute carrier family 22 member 5 (SLC22A5, O76082); Mitochondrial carnitine/acylcarnitine carrier protein (SLC25A20, O43772); Long-chain fatty acid transport protein 1 (SLC27A1, Q6PCB7)

Compounds and other labels in the diagram
Acetyl-CoA; Adenosine monophosphate; Adenosine triphosphate; Biotin; Carbon dioxide; Coenzyme A; Fatty Acids; Heptacosanoic acid; Heptacosanoyl-CoA; L-Acetylcarnitine; L-Carnitine; Magnesium; Malonyl-CoA; Manganese; Pyrophosphate

References
PMID 1607358, PMID 8584017, PMID 14702039, PMID 12189492, PMID 7892212

Pathway: Acylcarnitine Heptacosanoylcarnitine (SMP0123314, PW124770)